rosmarinic acid biosynthesis II

Organism: Zea mays NC350
Source: MaizeGDB_E2P2_NC350 E2P2 pathway table (computationally predicted pathway/genome database)

Identifier: PWY-5049
Pathway class: Rosmarinate Biosynthesis
Evidence in the reference record: computational

Summary (from the reference record of this pathway):
General background: Rosmarinic acid (RA) is an ester of caffeic acid and 3,4-dihydrophenyllactic acid and is widely spread in species of the Lamiaceae and Boraginaceae [PMID 12482446] but also occurs in lower plants such as ferns and hornworts [PMID 12721853]. RA biosynthesis has been first investigated in Mentha arvense and Mentha piperita [PMID 5484678] confirming the involvement of two parallel pathways for the making of rosmarinic acid. The metabolic origin for the formation of the two crucial compounds coumaroyl-CoA and 4-hydroxyphenyllactate was identified as L-phenylalanine and L-tyrosine, respectively. Further research led to the clarification of the biosynthetic route in Coleus blumei (syn. Solenostemon scutellarioides) [PMID 12482446]. About the pathway: The most experimental support for the RA biosynthesis has been obtained from species of the Lamiaceae family (Coleus blumei, Anchusa officinalis) elucidating the detailed enzymatic steps resulting in the formation of RA (rosmarinic acid biosynthesis I). However, several enzymes of this pathway possess the ability to convert different substrates with comparable efficiency indicating that the production of rosmarinic acid may also be accomplished via a pathway variant (this pathway). Two crucial steps in the RA biosynthetic route comprise the reduction of 4-hydroxyphenylpyruvate to 4-hydroxyphenyllactate (hydroxyphenylpyruvate reductase - [PMID 15284489]) and the subsequent connection of this RA intermediate with coumaroyl-CoA in a transesterification reaction catalyzed by rosmarinic acid synthase. In addition to their usual monohydroxylated substrates both enzymes convert readily the corresponding dihydroxylated substrates to 3,4-dihydroxyphenyllactic acid (DHPL) [PMID 15284489]and rosmarinic acid, respectively. The enzyme catalyzing the entry step into this potential pathway is tyrosine hydroxylase (EC 1.14.16.2) and has been purified from Portulaca grandiflora. The formation of L-3,4-dihydroxyphenylalanine (DOPA) can also be accomplished by the action of polyphenol oxidases (EC 1.10.3.1) (e.g. [PMID 7948897]). The following reaction (transamination to 3,4-dihydroxypyruvate) has been found to be occurring in animals and bacteria but remains to be validated for plants. It is not known precisely at what stage in the rosmarinic acid biosynthesis the two hydroxygroups in the 3- and 3'-position of the phenolic rings are introduced. At present the depicted pathway can not be ruled out but it is more likely that the major biogenesis of RA proceeds via the pathway described in rosmarinic acid biosynthesis I.

Steps:
1. 5,6,7,8-tetrahydrobiopterin + L-tyrosine + dioxygen => L-dopa + 4a-hydroxy-L-erythro-5,6,7,8-tetrahydrobiopterin (EC 1.14.16.2; TYROSINE-3-MONOOXYGENASE-RXN)
   no enzyme is linked to this step in the database
2. L-dopa + 2-oxoglutarate <=> 3-(3,4-dihydroxyphenyl)pyruvate + L-glutamate (EC 2.6.1.49; 2.6.1.49-RXN)
   no enzyme is linked to this step in the database
3. 3-(3,4-dihydroxyphenyl)pyruvate + NAD(P)H + H+ => (R)-3-(3,4-dihydroxyphenyl)lactate + NAD(P)+ (EC 1.1.1.237; RXN-7632)
   enzyme: hydroxyphenylpyruvate reductase, encoded by Zm00036ab028400
4. (R)-3-(3,4-dihydroxyphenyl)lactate + (E)-caffeoyl-CoA => rosmarinate + coenzyme A (EC 2.3.1.140; RXN-7633)
   no enzyme is linked to this step in the database

Genes (1): Zm00036ab028400
